# Homologous recombination - Argentina anserina (silverweed cinquefoil)
KEGG pathway aans03440
Organism: Argentina anserina (silverweed cinquefoil) (Eukaryotes > Plants > Eudicots > Rose family)
Genes are placed on KEGG's reference pathway by orthology. The organism may not use every step.
Only part of this genome's gene assignments is listed here.
Class: Genetic Information Processing > Replication and repair

Homologous recombination (HR) is essential for the accurate repair of DNA double-strand breaks (DSBs), potentially lethal lesions. HR takes place in the late S-G2 phase of the cell cycle and involves the generation of a single-stranded region of DNA, followed by strand invasion, formation of a Holliday junction, DNA synthesis using the intact strand as a template, branch migration and resolution. It is investigated that RecA/Rad51 family proteins play a central role. The breast cancer susceptibility protein Brca2 and the RecQ helicase BLM (Bloom syndrome mutated) are tumor suppressors that maintain genome integrity, at least in part, through HR.

Interactions and regulation (reference wiring, genes placed by orthology)
* Key: -> activation, -| inhibition, => induced expression, =| repressed expression, --- binding, -+- dissociation, ..> indirect effect, -/- lost interaction, ... state change.
* 126789963 [RAD50] --- 126787090 [MRE11]
* 126783537 [BABAM] --- 126783148 [BRE]; 126799092 [BRCC3]
* 126799762 [BRCA2] --- 126794613 [SHFM1]/126799554 [SHFM1]

Genes
* 126799533: DNA replication licensing factor MCM5 [K02209; EC 5.6.2.3]
* 126794167: DNA replication licensing factor MCM7 [K02210; EC 5.6.2.3]
* 126782764: DNA replication licensing factor MCM4 [K02212; EC 5.6.2.3]
* 126800016: DNA polymerase delta subunit 2 [K02328]
* 126791496: DNA polymerase I [K02335; EC 2.7.7.7]
* 126790301: DNA replication licensing factor MCM2 [K02540; EC 5.6.2.3]
* 126789619: DNA replication licensing factor MCM3 [K02541; EC 5.6.2.3]
* 126786129: DNA replication licensing factor MCM6 [K02542; EC 5.6.2.3]
* 126796182: cell cycle checkpoint protein [K02830; EC 3.1.11.2]
* 126794764: single-strand DNA-binding protein [K03111]
* 126790241: DNA topoisomerase III [K03165; EC 5.6.2.1]
* 126789071: DNA polymerase delta subunit 3 [K03504]
* 126797688: DNA polymerase delta subunit 4 [K03505]
* 126788697: ATP-dependent DNA helicase RecQ [K03654; EC 5.6.2.4]
* 126790910: ATP-dependent DNA helicase RecG [K03655; EC 5.6.2.4]
* 126791258: DNA repair protein RAD51 homolog [K04482]
* 126782667: serine/threonine-protein kinase ATR [K06640; EC 2.7.11.1]
* 126799065: cell cycle checkpoint protein [K06662]
* 126793317: DNA mismatch repair protein MLH1 [K08734]
* 126799762: breast cancer 2 susceptibility protein [K08775]
* 126802004: crossover junction endonuclease MUS81 [K08991; EC 3.1.22.-]
* 126787650: protein BREAST CANCER SUSCEPTIBILITY 1 homolog [K10683]
* 126790049: ATP-dependent DNA helicase Q4 [K10730; EC 5.6.2.4]
* 126799610: replication factor A3 [K10740]
* 126786058: DNA ligase 1 [K10747; EC 6.5.1.1, 6.5.1.6, 6.5.1.7]
* 126787090: double-strand break repair protein MRE11 [K10865]
* 126789963: DNA repair protein RAD50 [K10866; EC 3.6.-.-]
* 126787372: RAD51-like protein 1 [K10869]
* 126802807: RAD51-like protein 2 [K10870]
* 126787387: RAD51-like protein 3 [K10871]
* 126783673: protein CHROMATIN REMODELING 25 [K10875; EC 5.6.2.-]
* 126783872: LOW QUALITY PROTEIN: protein CHROMATIN REMODELING 35-like [K10875; EC 5.6.2.-]
* 126794617: SNF2 domain-containing protein CLASSY 3-like [K10875; EC 5.6.2.-]
* 126791381: DNA-repair protein XRCC2 [K10879]
* 126792822: DNA-repair protein XRCC3 [K10880]
* 126794613: protein DELETION OF SUV3 SUPPRESSOR 1(I)-like [K10881]
* 126799554: protein DSS1 HOMOLOG ON CHROMOSOME V-like [K10881]
* 126794463: fanconi anemia group M protein [K10896]
* 126798119: werner syndrome ATP-dependent helicase [K10900; EC 5.6.2.4]
* 126797081: HUS1 checkpoint protein [K10903]
* 126793371: RecQ-mediated genome instability protein 1 [K10990]
* 126800812: cell cycle checkpoint control protein RAD9A [K10994; EC 3.1.11.2]
* 126785944: sister chromatid cohesion protein PDS5 [K11267]
* 126787850: histone H1 [K11275]
* 126799092: BRCA1/BRCA2-containing complex subunit 3 [K11864; EC 3.4.19.-]
* 126783148: BRCA1-A complex subunit BRE [K12173]
* 126797234: ATP-dependent DNA helicase PIF1 [K15255; EC 5.6.2.3]
* 126801482: holliday junction resolvase GEN1/YEN1 [K15338; EC 3.1.-.-]
* 126788146: RecQ-mediated genome instability protein 2 [K15365]
* 126783537: BRISC and BRCA1-A complex member 1 [K20776]
* 126791194: mediator of DNA damage checkpoint protein 1 [K20780]
* 126786731: E3 SUMO-protein ligase MMS21 [K22756; EC 2.3.2.-]
* 126801282: fidgetin-like protein 1 [K22766; EC 5.6.2.-]
* 126804021: structural maintenance of chromosomes protein 5 [K22803]
* 126801558: structural maintenance of chromosomes protein 6 [K22804]
* 126784527: zinc finger SWIM domain-containing protein 7 [K25770]
